Adenosylcobalamin biosynthesis in Trichococcus patagoniensis

Class: Cofactor biosynthesis. Proteins placed by automatic annotation (unreviewed entries).

Sub-pathway: adenosylcobalamin from cob(II)yrinate a,c-diamide
Step 2 of 7: corrinoid adenosyltransferase (EC 2.5.1.17). Genes: C8U37_103154 (A0A2T5IPL5)
  2 cob(II)yrinate a,c diamide + reduced [electron-transfer flavoprotein] + 2 ATP = 2 adenosylcob(III)yrinate a,c-diamide + 2 triphosphate + oxidized [electron-transfer flavoprotein] + 3 H(+) [RHEA:11528]
  2 cob(II)alamin + reduced [electron-transfer flavoprotein] + 2 ATP = 2 adenosylcob(III)alamin + 2 triphosphate + oxidized [electron-transfer flavoprotein] + 3 H(+) [RHEA:28671]
